L-proline biosynthesis in Thermococcus paralvinellae

Class: Amino-acid biosynthesis. Proteins placed by automatic annotation (unreviewed entries).

Sub-pathway: L-proline from L-glutamate 5-semialdehyde
Step 1 of 1: pyrroline-5-carboxylate reductase (EC 1.5.1.2). Genes: proC (TES1_0475, W0I1I1)
  L-proline + NAD(+) = (S)-1-pyrroline-5-carboxylate + NADH + 2 H(+) [RHEA:14105]
  L-proline + NADP(+) = (S)-1-pyrroline-5-carboxylate + NADPH + 2 H(+) [RHEA:14109]
